Thiamine diphosphate biosynthesis in Pseudoblastomonas halimionae

Class: Cofactor biosynthesis. Proteins placed by automatic annotation (unreviewed entries).

Sub-pathway: thiamine phosphate from 4-amino-2-methyl-5-diphosphomethylpyrimidine and 4-methyl-5-(2-phosphoethyl)-thiazole
Step 1 of 1: thiamine phosphate synthase (EC 2.5.1.3). Genes: thiE (GRI68_04290, A0A6I4U4M4)
  2-(2-carboxy-4-methylthiazol-5-yl)ethyl phosphate + 4-amino-2-methyl-5-(diphosphooxymethyl)pyrimidine + 2 H(+) = thiamine phosphate + CO2 + diphosphate [RHEA:47848]
  4-methyl-5-(2-phosphooxyethyl)-thiazole + 4-amino-2-methyl-5-(diphosphooxymethyl)pyrimidine + H(+) = thiamine phosphate + diphosphate [RHEA:22328]
  2-[(2R,5Z)-2-carboxy-4-methylthiazol-5(2H)-ylidene]ethyl phosphate + 4-amino-2-methyl-5-(diphosphooxymethyl)pyrimidine + 2 H(+) = thiamine phosphate + CO2 + diphosphate [RHEA:47844]

Sub-pathway: thiamine diphosphate from thiamine phosphate
Step 1 of 1: thiamine-phosphate kinase (EC 2.7.4.16). Genes: thiL (GRI68_07245, A0A6I4U4Z2)
  thiamine phosphate + ATP = thiamine diphosphate + ADP [RHEA:15913]

Not placed at a step:
Member: phosphomethylpyrimidine synthase (EC 4.1.99.17). Genes: thiC (GRI68_00010, A0A6I4U022)
  5-amino-1-(5-phospho-beta-D-ribosyl)imidazole + S-adenosyl-L-methionine = 4-amino-2-methyl-5-(phosphooxymethyl)pyrimidine + CO + 5'-deoxyadenosine + formate + L-methionine + 3 H(+) [RHEA:24840]
Other members. Genes: thiD (GRI68_10020, A0A6I4U581)
